Clusters of the STRING functional association network
Organism: Physcomitrium patens

tRNA 3-trailer cleavage, endonucleolytic: PHYPA_024442, PHYPA_022729, PHYPA_023045, PHYPA_017947, PHYPA_018146
Mixed, incl. Auxin biosynthetic process, and CO/COL/TOC1, conserved site: PHYPA_031058, PHYPA_030568, PHYPA_029664, PHYPA_029665, PHYPA_028931, PHYPA_026221, PHYPA_024971, PHYPA_022605, PHYPA_023102, PHYPA_023172, PHYPA_023362, PHYPA_023456, PHYPA_021732, PHYPA_022050, PHYPA_022243, PHYPA_020930, PHYPA_020932, PHYPA_017235, PHYPA_017489, PHYPA_017701, PHYPA_017667, PHYPA_016071, PHYPA_014457, PHYPA_014920, PHYPA_015029, PHYPA_015068, PHYPA_010514, PHYPA_009387, PHYPA_009388, PHYPA_007549, PHYPA_007552, PHYPA_007634, PHYPA_007638, PHYPA_008013, PHYPA_006006, PHYPA_006311, PHYPA_006883, PHYPA_004114, PHYPA_004201, PHYPA_004199, PHYPA_004625, PHYPA_004712, PHYPA_003284, PHYPA_003531, PHYPA_003777, PHYPA_000359, PHYPA_000529, PHYPA_003797, PHYPA_002186, PHYPA_027871, PHYPA_017670, PHYPA_008158, PHYPA_020393, PHYPA_008776, PHYPA_016860, PIP2;2
Mixed, incl. CO/COL/TOC1, conserved site, and Alpha/beta hydrolase fold-3: PHYPA_029664, PHYPA_029665, PHYPA_022605, PHYPA_023102, PHYPA_023362, PHYPA_023456, PHYPA_022050, PHYPA_020930, PHYPA_020932, PHYPA_017235, PHYPA_017489, PHYPA_017667, PHYPA_016071, PHYPA_014457, PHYPA_015068, PHYPA_010514, PHYPA_009387, PHYPA_009388, PHYPA_007549, PHYPA_007552, PHYPA_007634, PHYPA_007638, PHYPA_008013, PHYPA_006006, PHYPA_006311, PHYPA_004114, PHYPA_004201, PHYPA_004199, PHYPA_003531, PHYPA_000359, PHYPA_002186, PHYPA_017670, PHYPA_008158, PHYPA_020393, PHYPA_008776, PHYPA_016860
Mixed, incl. Alpha/beta hydrolase fold-3, and CO/COL/TOC1, conserved site: PHYPA_029664, PHYPA_029665, PHYPA_022605, PHYPA_023102, PHYPA_023362, PHYPA_023456, PHYPA_022050, PHYPA_020930, PHYPA_020932, PHYPA_017667, PHYPA_016071, PHYPA_014457, PHYPA_010514, PHYPA_009388, PHYPA_007634, PHYPA_007638, PHYPA_006006, PHYPA_006311, PHYPA_004114, PHYPA_003531, PHYPA_000359, PHYPA_017670, PHYPA_008158, PHYPA_020393, PHYPA_016860
Mixed, incl. Alpha/beta hydrolase fold-3, and MHCK/EF2 kinase: PHYPA_029664, PHYPA_023102, PHYPA_023362, PHYPA_023456, PHYPA_020930, PHYPA_020932, PHYPA_017667, PHYPA_007634, PHYPA_007638, PHYPA_006006, PHYPA_006311, PHYPA_003531, PHYPA_000359, PHYPA_017670, PHYPA_008158, PHYPA_020393
Alpha/beta hydrolase fold-3, and Protein of unknown function DUF4419: PHYPA_023362, PHYPA_023456, PHYPA_017667, PHYPA_007634, PHYPA_007638, PHYPA_006006, PHYPA_006311, PHYPA_000359, PHYPA_017670, PHYPA_020393
Carboxylesterase family, and MHCK/EF2 kinase: PHYPA_023362, PHYPA_007634, PHYPA_006311, PHYPA_000359, PHYPA_020393
FAD-binding domain, and Chlorophyllase enzyme: PHYPA_022605, PHYPA_022050, PHYPA_016071, PHYPA_010514, PHYPA_004114
Transcription factor AIB/MYC-like, and Josephin: PHYPA_017489, PHYPA_015068, PHYPA_009387, PHYPA_007552, PHYPA_004201, PHYPA_004199
Auxin biosynthetic process, and Biosynthesis of maresins: PHYPA_031058, PHYPA_030568, PHYPA_028931, PHYPA_026221, PHYPA_024971, PHYPA_023172, PHYPA_021732, PHYPA_022243, PHYPA_017701, PHYPA_014920, PHYPA_015029, PHYPA_006883, PHYPA_004625, PHYPA_004712, PHYPA_003284, PHYPA_003777, PHYPA_000529, PHYPA_003797, PHYPA_027871, PIP2;2
Auxin biosynthetic process, and Peptidase C14, caspase domain: PHYPA_030568, PHYPA_028931, PHYPA_026221, PHYPA_024971, PHYPA_023172, PHYPA_021732, PHYPA_022243, PHYPA_017701, PHYPA_014920, PHYPA_015029, PHYPA_004625, PHYPA_004712, PHYPA_003284, PHYPA_000529, PIP2;2
Flavin-binding monooxygenase-like, and Allinase: PHYPA_030568, PHYPA_024971, PHYPA_021732, PHYPA_014920, PHYPA_004712, PHYPA_000529
Flavin monooxygenase-like, and Peptidase C14, caspase domain: PHYPA_028931, PHYPA_022243, PHYPA_017701, PHYPA_015029, PIP2;2
Mixed, incl. Macromolecule depalmitoylation, and Partial alpha/beta-hydrolase lipase region: PHYPA_029969, PHYPA_026718, PHYPA_026810, PHYPA_025794, PHYPA_024929, PHYPA_024972, PHYPA_019479, PHYPA_018406, PHYPA_016581, PHYPA_016646, PHYPA_015187, PHYPA_015298, PHYPA_015509, PHYPA_011744, PHYPA_005730, PHYPA_005500, PHYPA_002674, PHYPA_000991, PHYPA_019735, PHYPA_015211, PHYPA_022792
Macromolecule depalmitoylation, and Phosphatidic acid biosynthetic process: PHYPA_029969, PHYPA_026718, PHYPA_025794, PHYPA_024972, PHYPA_019479, PHYPA_016646, PHYPA_015187, PHYPA_015298, PHYPA_015509, PHYPA_005730, PHYPA_005500, PHYPA_019735, PHYPA_015211
Protein depalmitoylation, and Glycerophospholipid catabolism: PHYPA_025794, PHYPA_019479, PHYPA_016646, PHYPA_015187, PHYPA_015509
Phosphatidic acid biosynthetic process, and Glycerolipid catabolic process: PHYPA_026718, PHYPA_024972, PHYPA_015298, PHYPA_005500, PHYPA_015211
Partial alpha/beta-hydrolase lipase region, and Tify domain binding domain: PHYPA_024929, PHYPA_018406, PHYPA_011744, PHYPA_000991, PHYPA_022792
Mixed, incl. Choline transport, and D5 N terminal like: PHYPA_025726, PHYPA_025008, PHYPA_018352, PHYPA_017492, PHYPA_000022
Mixed, incl. Carotenoid oxygenase, and Kelch motif: PHYPA_025984, PHYPA_021528, PHYPA_010543, PHYPA_009296, PHYPA_009298, PHYPA_003614, PHYPA_029616, PHYPA_008791, PHYPA_007767, CCD7
Carotenoid oxygenase, and Cuticle development: PHYPA_021528, PHYPA_009296, PHYPA_029616, PHYPA_008791, CCD7
Mixed, incl. HIT-like domain, and Proteasome maturation factor UMP1: PHYPA_030989, PHYPA_028873, PHYPA_027932, PHYPA_028124, PHYPA_026186, PHYPA_024889, PHYPA_023336, PHYPA_011391, PHYPA_010818, PHYPA_008310, PHYPA_008212, PHYPA_005707, PHYPA_004373, PHYPA_002187, PHYPA_002667, PHYPA_002692, PHYPA_002462, PHYPA_003073, PHYPA_013978, PHYPA_002998, PHYPA_014737, PHYPA_016169
Mixed, incl. HIT-like domain, and Proteasome maturation factor UMP1: PHYPA_030989, PHYPA_028873, PHYPA_027932, PHYPA_028124, PHYPA_026186, PHYPA_024889, PHYPA_011391, PHYPA_010818, PHYPA_008212, PHYPA_005707, PHYPA_004373, PHYPA_002667, PHYPA_002692, PHYPA_002462, PHYPA_003073, PHYPA_013978, PHYPA_014737
Mixed, incl. Histidine triad, conserved site, and Proteasome maturation factor UMP1: PHYPA_030989, PHYPA_028873, PHYPA_027932, PHYPA_028124, PHYPA_024889, PHYPA_010818, PHYPA_005707, PHYPA_004373, PHYPA_002692, PHYPA_002462, PHYPA_003073, PHYPA_013978
Proteasome maturation factor UMP1, and Translation machinery associated TMA7: PHYPA_030989, PHYPA_028873, PHYPA_027932, PHYPA_028124, PHYPA_024889, PHYPA_010818
Mixed, incl. Sulfate adenylyltransferase (ADP) activity, and Alternative mRNA splicing, via spliceosome: PHYPA_026186, PHYPA_011391, PHYPA_008212, PHYPA_002667, PHYPA_014737
Mixed, incl. SAGA-type complex, and Positive regulation of protein acetylation: PHYPA_028577, PHYPA_027980, PHYPA_025858, PHYPA_026452, PHYPA_026472, PHYPA_025171, PHYPA_025187, PHYPA_025260, PHYPA_023964, PHYPA_022900, PHYPA_023203, PHYPA_022113, PHYPA_022355, PHYPA_022467, PHYPA_018297, PHYPA_018556, PHYPA_018625, PHYPA_018742, PHYPA_017121, PHYPA_015669, PHYPA_016557, PHYPA_014611, PHYPA_014655, PHYPA_014776, PHYPA_014905, PHYPA_013240, PHYPA_013587, PHYPA_014352, PHYPA_012450, PHYPA_013080, PHYPA_011066, PHYPA_010236, PHYPA_010295, PHYPA_010394, PHYPA_010471, PHYPA_009474, PHYPA_007171, PHYPA_007396, PHYPA_005642, PHYPA_005873, PHYPA_005879, PHYPA_006005, PHYPA_006226, PHYPA_003970, PHYPA_004184, PHYPA_005356, PHYPA_002272, PHYPA_002439, PHYPA_002473, PHYPA_002670, PHYPA_002937, PHYPA_001322, PHYPA_017263, PHYPA_022636, PHYPA_007438, PHYPA_016267, PHYPA_010353, PHYPA_015574
Mixed, incl. SAGA-type complex, and Positive regulation of protein acetylation: PHYPA_028577, PHYPA_027980, PHYPA_025858, PHYPA_026452, PHYPA_025171, PHYPA_025187, PHYPA_025260, PHYPA_023964, PHYPA_022900, PHYPA_023203, PHYPA_022113, PHYPA_022355, PHYPA_022467, PHYPA_018297, PHYPA_018625, PHYPA_018742, PHYPA_017121, PHYPA_015669, PHYPA_016557, PHYPA_014611, PHYPA_014655, PHYPA_014776, PHYPA_013587, PHYPA_014352, PHYPA_012450, PHYPA_013080, PHYPA_011066, PHYPA_010236, PHYPA_010295, PHYPA_010394, PHYPA_010471, PHYPA_009474, PHYPA_007171, PHYPA_007396, PHYPA_005642, PHYPA_005873, PHYPA_005879, PHYPA_006226, PHYPA_003970, PHYPA_004184, PHYPA_005356, PHYPA_002272, PHYPA_002439, PHYPA_002473, PHYPA_002670, PHYPA_002937, PHYPA_001322, PHYPA_017263, PHYPA_022636, PHYPA_007438, PHYPA_016267, PHYPA_010353
Mixed, incl. SAGA-type complex, and Positive regulation of protein acetylation: PHYPA_028577, PHYPA_027980, PHYPA_025858, PHYPA_026452, PHYPA_025171, PHYPA_025187, PHYPA_025260, PHYPA_022900, PHYPA_023203, PHYPA_022113, PHYPA_022355, PHYPA_022467, PHYPA_018625, PHYPA_018742, PHYPA_017121, PHYPA_015669, PHYPA_016557, PHYPA_014611, PHYPA_014655, PHYPA_014776, PHYPA_014352, PHYPA_012450, PHYPA_013080, PHYPA_011066, PHYPA_010236, PHYPA_010394, PHYPA_010471, PHYPA_009474, PHYPA_007171, PHYPA_007396, PHYPA_005642, PHYPA_005873, PHYPA_005879, PHYPA_006226, PHYPA_003970, PHYPA_004184, PHYPA_005356, PHYPA_002272, PHYPA_002439, PHYPA_002473, PHYPA_002937, PHYPA_001322, PHYPA_017263, PHYPA_022636, PHYPA_007438, PHYPA_016267, PHYPA_010353
Mixed, incl. SAGA-type complex, and Positive regulation of protein acetylation: PHYPA_028577, PHYPA_027980, PHYPA_025858, PHYPA_026452, PHYPA_025171, PHYPA_025187, PHYPA_025260, PHYPA_022900, PHYPA_022113, PHYPA_022355, PHYPA_022467, PHYPA_018625, PHYPA_018742, PHYPA_017121, PHYPA_015669, PHYPA_016557, PHYPA_014655, PHYPA_014776, PHYPA_014352, PHYPA_012450, PHYPA_013080, PHYPA_011066, PHYPA_010236, PHYPA_010394, PHYPA_010471, PHYPA_009474, PHYPA_007171, PHYPA_005642, PHYPA_005873, PHYPA_005879, PHYPA_006226, PHYPA_003970, PHYPA_004184, PHYPA_005356, PHYPA_002439, PHYPA_002473, PHYPA_002937, PHYPA_001322, PHYPA_017263, PHYPA_007438, PHYPA_016267, PHYPA_010353
Mixed, incl. SAGA-type complex, and Positive regulation of protein acetylation: PHYPA_028577, PHYPA_027980, PHYPA_025858, PHYPA_025171, PHYPA_025187, PHYPA_025260, PHYPA_022900, PHYPA_022113, PHYPA_022355, PHYPA_022467, PHYPA_018625, PHYPA_018742, PHYPA_017121, PHYPA_016557, PHYPA_014655, PHYPA_014776, PHYPA_014352, PHYPA_012450, PHYPA_013080, PHYPA_011066, PHYPA_010236, PHYPA_010394, PHYPA_010471, PHYPA_009474, PHYPA_007171, PHYPA_005642, PHYPA_005873, PHYPA_005879, PHYPA_006226, PHYPA_003970, PHYPA_004184, PHYPA_005356, PHYPA_002439, PHYPA_002473, PHYPA_017263, PHYPA_016267, PHYPA_010353
Mixed, incl. SAGA-type complex, and Positive regulation of protein acetylation: PHYPA_028577, PHYPA_027980, PHYPA_025858, PHYPA_025171, PHYPA_025187, PHYPA_025260, PHYPA_022900, PHYPA_022355, PHYPA_022467, PHYPA_018625, PHYPA_017121, PHYPA_016557, PHYPA_014776, PHYPA_014352, PHYPA_012450, PHYPA_013080, PHYPA_011066, PHYPA_010236, PHYPA_010394, PHYPA_010471, PHYPA_009474, PHYPA_007171, PHYPA_005642, PHYPA_005873, PHYPA_005879, PHYPA_006226, PHYPA_003970, PHYPA_005356, PHYPA_002439, PHYPA_017263, PHYPA_016267, PHYPA_010353
SAGA-type complex, and Positive regulation of protein acetylation: PHYPA_028577, PHYPA_027980, PHYPA_025858, PHYPA_025187, PHYPA_025260, PHYPA_022900, PHYPA_022355, PHYPA_022467, PHYPA_018625, PHYPA_016557, PHYPA_014776, PHYPA_014352, PHYPA_012450, PHYPA_011066, PHYPA_010236, PHYPA_010394, PHYPA_010471, PHYPA_009474, PHYPA_007171, PHYPA_005642, PHYPA_005873, PHYPA_005879, PHYPA_006226, PHYPA_002439, PHYPA_017263, PHYPA_016267, PHYPA_010353
SAGA-type complex, and Positive regulation of protein acetylation: PHYPA_028577, PHYPA_027980, PHYPA_025858, PHYPA_025187, PHYPA_025260, PHYPA_022900, PHYPA_022355, PHYPA_018625, PHYPA_016557, PHYPA_014776, PHYPA_014352, PHYPA_012450, PHYPA_011066, PHYPA_010394, PHYPA_010471, PHYPA_005642, PHYPA_005873, PHYPA_005879, PHYPA_006226, PHYPA_002439, PHYPA_016267, PHYPA_010353
SAGA-type complex, and ADA2-like, zinc finger, ZZ-type: PHYPA_028577, PHYPA_027980, PHYPA_025858, PHYPA_025187, PHYPA_025260, PHYPA_022900, PHYPA_022355, PHYPA_018625, PHYPA_014352, PHYPA_012450, PHYPA_011066, PHYPA_010394, PHYPA_005642, PHYPA_006226, PHYPA_002439, PHYPA_016267, PHYPA_010353
SAGA-type complex, and Transcriptional adaptor 2: PHYPA_028577, PHYPA_027980, PHYPA_025260, PHYPA_022900, PHYPA_022355, PHYPA_012450, PHYPA_011066, PHYPA_010394, PHYPA_005642, PHYPA_002439, PHYPA_010353
SAGA-type complex, and Transcriptional adaptor 2: PHYPA_028577, PHYPA_025260, PHYPA_022355, PHYPA_002439, PHYPA_010353
Mixed, incl. DUBm complex, and SGF29 tudor-like domain: PHYPA_025858, PHYPA_025187, PHYPA_018625, PHYPA_014352, PHYPA_006226, PHYPA_016267
SUN domain, and Positive chemotaxis: PHYPA_025630, PHYPA_023334, PHYPA_019554, PHYPA_017252, PHYPA_015672, PHYPA_015401, PHYPA_009900
Oxylipin biosynthetic process, and Allene oxide cyclase: PHYPA_029530, PHYPA_025847, PHYPA_024759, PHYPA_025122, PHYPA_024226, PHYPA_021899, PHYPA_022164, PHYPA_018326, PHYPA_011424, PHYPA_010366, PHYPA_010382, PHYPA_010913, PHYPA_007200, PHYPA_007938, PHYPA_004632, PHYPA_003149, PHYPA_003154, PHYPA_000311, PHYPA_001201, PHYPA_001339, PHYPA_001361, PHYPA_019689, PHYPA_016283, PHYPA_003805, PHYPA_003888, PHYPA_010869, PHYPA_030211, PpLOX1, PpLOX8a, PHYPA_006407, aoc, hpl
